EMBL GEMs Roseospirillum parvum 930I: Folate Metabolism
Organism: Roseospirillum parvum 930I
11 reactions and 7 genes.
The model file names no subsystems; reactions are grouped by the subsystem or pathway that their identifiers have in BiGG, VMH, KEGG or MetaCyc, so a group may be only a fragment of its pathway.

- Glycolaldehyde + H2O + NAD+ => Glycolate + 2 H+ + NADH in the cytosol. Glycolaldehyde dehydrogenase (EC 1.2.1.21), encoded by WP_092616883.1.
- 5,10-Methylenetetrahydrofolate + NADP+ <=> 5,10-Methenyltetrahydrofolate + NADPH in the cytosol. Methylenetetrahydrofolate dehydrogenase (NADP) (EC 1.5.1.5), encoded by WP_092616803.1.
- H2O + 5,10-Methenyltetrahydrofolate <=> 10-Formyltetrahydrofolate + H+ in the cytosol. Methenyltetrahydrofolate cyclohydrolase (EC 3.5.4.9), encoded by WP_092616803.1.
- 10-Formyltetrahydrofolate + H2O => Formate + H+ + 5,6,7,8-Tetrahydrofolate in the cytosol. Formyltetrahydrofolate deformylase (EC 3.5.1.10), encoded by WP_092614570.1.
- H2O + 5,10-Methenyltetrahydrofolate => 5-Formyltetrahydrofolate + H+ in the cytosol. Tetrahydrofolate aminomethyltransferase (EC 2.1.2.10), encoded by WP_092616990.1.
- 5-Formyltetrahydrofolate + H+ => H2O + 5,10-Methenyltetrahydrofolate in the cytosol. Aminomethyltransferase (EC 2.1.2.10), encoded by WP_092621322.1.
- 5-Formyltetrahydrofolate + ATP => ADP + 5,10-Methenyltetrahydrofolate + Phosphate in the cytosol. 5 formethyltetrahydrofolate cyclo ligase (EC 6.3.3.2), encoded by WP_092621322.1.
- 5-Formyltetrahydrofolate + L-Glutamate + H+ => 5,6,7,8-Tetrahydrofolate + N-Formyl-L-glutamate in the cytosol. 5-Formyltetrahydrofolate (EC 2.1.2.5), no gene assigned.
- 5,10-Methylenetetrahydrofolate + NAD+ => 5,10-Methenyltetrahydrofolate + NADH in the cytosol. Methylenetetrahydrofolate dehydrogenase  NAD (EC 1.5.1.15), encoded by WP_092618619.1.
- 2 H+ + 5,10-Methylenetetrahydrofolate + NADH => 5-Methyltetrahydrofolate + NAD+ in the cytosol. 5,10-methylenetetrahydrofolate reductase (NADH) (EC 1.5.1.20), encoded by WP_092619645.1.
- H+ + 5,10-Methylenetetrahydrofolate + NADH => 5-Methyltetrahydrofolate + NAD+ in the cytosol. 5,10-methylenetetrahydrofolate reductase (NADH) (EC 1.5.1.20), encoded by WP_092619645.1.